Organism: Amycolatopsis sacchari. Proteins placed by automatic annotation (unreviewed entries).

Other members. Genes: SAMN05421835_104242 (A0A1I3QAA4)

Pathway: L-phenylalanine degradation (amino-acid degradation) in Amycolatopsis sacchari.
